One subsystem of EMBL GEMs Albimonas donghaensis DSM 17890, a genome-scale metabolic model of Albimonas donghaensis DSM 17890: 42 reactions and 38 genes.
The model file names no subsystems; reactions are grouped by the subsystem or pathway that their identifiers have in BiGG, VMH, KEGG or MetaCyc, so a group may be only a fragment of its pathway.

- N2-Acetyl-L-ornithine + H2O → Acetate + Ornithine in the cytosol. Acetylornithine deacetylase (EC 3.5.1.16), encoded by argE or BLV24_RS09765.
- Carbamoyl phosphate + Ornithine ⇌ L-Citrulline + H+ + Phosphate in the cytosol. Ornithine carbamoyltransferase (EC 2.1.3.3), encoded by argF.
- L-Aspartate + ATP + L-Citrulline → AMP + N(omega)-(L-Arginino)succinate + H+ + Diphosphate in the cytosol. Argininosuccinate synthase (EC 6.3.4.5), encoded by BLV24_RS09480.
- N(omega)-(L-Arginino)succinate ⇌ L-Arginine + Fumarate in the cytosol. Argininosuccinate lyase (EC 4.3.2.1), encoded by argH.
- L-Arginine + Pyruvate ⇌ L-Alanine + 2-Oxoarginine in the cytosol. L Arginine pyruvate transaminase (EC 2.6.1.84), encoded by BLV24_RS02925.
- H+ + 2-Oxoarginine → CO2 + 4-Guanidinobutanal in the cytosol. Oxoarginine decarboxylase (EC 4.1.1.75), encoded by BLV24_RS20005.
- H2O + NAD+ + 4-Guanidinobutanal → 2 H+ + NADH + 4 Guanidinobutanoate in the cytosol. 4 Guanidinobutanoate (EC 1.2.1.54), no gene assigned.
- H2O + 4 Guanidinobutanoate → 4-Aminobutanoate + Urea in the cytosol. 4-Guanidinobutanoate amidinohydrolase (EC 3.5.3.7), encoded by WP_092680266.1.
- 4-Aminobutanoate + 2-Oxoglutarate → L-Glutamate + Succinic semialdehyde in the cytosol. 4-aminobutyrate transaminase (EC 2.6.1.19), encoded by BLV24_RS15525.
- Acetyl-CoA + L-Glutamate → N-Acetyl-L-glutamate + CoA + H+ in the cytosol. N-acetylglutamate synthase (EC 2.3.1.1), encoded by argJ.
- N-Acetyl-L-glutamate + ATP → N-Acetyl-L-glutamyl 5-phosphate + ADP in the cytosol. Acetylglutamate kinase (EC 2.7.2.8), encoded by argB.
- N-Acetyl-L-glutamate 5-semialdehyde + NADP+ + Phosphate ⇌ N-Acetyl-L-glutamyl 5-phosphate + H+ + NADPH in the cytosol. N-acetyl-g-glutamyl-phosphate reductase (EC 1.2.1.38), no gene assigned.
- N2-Acetyl-L-ornithine + 2-Oxoglutarate ⇌ N-Acetyl-L-glutamate 5-semialdehyde + L-Glutamate in the cytosol. Acetylornithine transaminase (EC 2.6.1.11), encoded by BLV24_RS15525 or BLV24_RS17075.
- N-Acetyl-L-glutamate 5-semialdehyde + H2O → Acetate + L-Glutamate 5-semialdehyde in the cytosol. N-acetylornithine deacetylase, encoded by argE or BLV24_RS09765.
- L-Glutamate 5-semialdehyde → 1-Pyrroline-5-carboxylate + H+ + H2O in the cytosol. L-glutamate 5-semialdehyde dehydratase (spontaneous), spontaneous (no gene).
- 1-Pyrroline-5-carboxylate + 2 H2O + NAD+ → L-Glutamate + H+ + NADH in the cytosol. 1-pyrroline-5-carboxylate dehydrogenase (EC 1.5.1.12), encoded by putA.
- ATP + L-Glutamate → ADP + L-Glutamate 5-phosphate in the cytosol. Glutamate 5-kinase (EC 2.7.2.11), encoded by WP_092685079.1.
- L-Glutamate 5-phosphate + H+ + NADPH → L-Glutamate 5-semialdehyde + NADP+ + Phosphate in the cytosol. Glutamate-5-semialdehyde dehydrogenase (EC 1.2.1.41), encoded by BLV24_RS19240.
- L-Glutamate + 2-keto-4-methylthiobutyrate → 2-Oxoglutarate + L-Methionine in the cytosol. 2-keto-4-methylthiobutyrate transamination (EC 2.6.1.5, 2.6.1.57), encoded by BLV24_RS05830.
- 2-Oxoglutarate + Ornithine → L-Glutamate + L-Glutamate 5-semialdehyde in the cytosol. Ornithine transaminase (EC 2.6.1.13), encoded by BLV24_RS15525.
- 2-Oxoglutarate + N2-Succinyl-L-ornithine → L-Glutamate + N2-Succinyl-L-glutamate 5-semialdehyde in the cytosol. Succinylornithine transaminase (EC 2.6.1.81), encoded by BLV24_RS15525.
- H2O + NAD+ + N2-Succinyl-L-glutamate 5-semialdehyde → 2 H+ + NADH + N2-Succinyl-L-glutamate in the cytosol. Succinylglutamic semialdehyde dehydrogenase (EC 1.2.1.71), no gene assigned.
- H2O + N2-Succinyl-L-glutamate → L-Glutamate + Succinate in the cytosol. Succinylglutamate desuccinylase (EC 3.5.1.96), no gene assigned.
- 1-Pyrroline-5-carboxylate + 2 H+ + NADPH → NADP+ + L-Proline in the cytosol. Pyrroline-5-carboxylate reductase (EC 1.5.1.2), encoded by proC.
- FAD + L-Proline → 1-Pyrroline-5-carboxylate + FADH2 + H+ in the cytosol. Proline dehydrogenase (EC 1.5.99.8), encoded by putA.
- H2O + NAD+ + Succinic semialdehyde → 2 H+ + NADH + Succinate in the cytosol. Succinate-semialdehyde dehydrogenase (NAD) (EC 1.2.1.24), encoded by BLV24_RS14320 or BLV24_RS16040 or BLV24_RS18210.
- H2O + NADP+ + Succinic semialdehyde → 2 H+ + NADPH + Succinate in the cytosol. Succinate-semialdehyde dehydrogenase (NADP) (EC 1.2.1.79), encoded by BLV24_RS16040 or WP_092684333.1 or BLV24_RS18210 or BLV24_RS19680.
- L-Arginine + Succinyl-CoA → CoA + H+ + N2-Succinyl-L-arginine in the cytosol. Arginine succinyltransferase (EC 2.3.1.109), no gene assigned.
- 2 H+ + 2 H2O + N2-Succinyl-L-arginine → CO2 + 2 Ammonium + N2-Succinyl-L-ornithine in the cytosol. Succinylarginine dihydrolase (EC 3.5.3.23), encoded by BLV24_RS15525.
- Ornithine → Ammonium + L-Proline in the cytosol. Ornithine cyclodeaminase (EC 4.3.1.12), encoded by BLV24_RS13955 or BLV24_RS16060 or BLV24_RS20845.
- H+ + Ornithine → CO2 + Putrescine in the cytosol. Ornithine Decarboxylase (EC 4.1.1.17), encoded by BLV24_RS05315.
- S-Adenosylmethioninamine + Putrescine → 5-Methylthioadenosine + H+ + Spermidine in the cytosol. Spermidine synthase (EC 2.5.1.16), encoded by speE.
- 5-Methylthioadenosine + Phosphate → Adenine + 5-Methylthio-5-deoxy-D-ribose 1-phosphate in the cytosol. 5  methylthioadenosine phosphorylase (EC 2.4.2.28), no gene assigned.
- 5-Methylthio-5-deoxy-D-ribose 1-phosphate ⇌ 5-Methylthio-5-deoxy-D-ribulose 1-phosphate in the cytosol. 5-methylthioribose-1-phosphate isomerase (EC 5.3.1.23), encoded by mtnA.
- 5-Methylthio-5-deoxy-D-ribulose 1-phosphate → H2O + 2,3-diketo-5-methylthio-1-phosphopentane in the cytosol. 5-Methylthio-5-deoxy-D-ribulose 1-phosphate dehydratase (EC 4.2.1.109), no gene assigned.
- 3 H2O + 2,3-diketo-5-methylthio-1-phosphopentane → Formate + 6 H+ + Phosphate + 2-keto-4-methylthiobutyrate in the cytosol. 2 3 diketo 5 methylthio 1 phosphopentane degradation reaction, no gene assigned.
- ATP + Reduced glutathione + Spermidine → ADP + Glutathionylspermidine + H+ + Phosphate in the cytosol. Glutathionylspermidine synthetase (EC 6.3.1.8, 6.3.1.9), encoded by BLV24_RS14025.
- Glutathionylspermidine + H2O → Reduced glutathione + Spermidine in the cytosol. Glutathionylspermidine amidase (EC 3.5.1.-, 3.5.1.78), encoded by BLV24_RS14025.
- S-Adenosyl-L-methionine + H+ → S-Adenosylmethioninamine + CO2 in the cytosol. Adenosylmethionine decarboxylase (EC 4.1.1.50), encoded by speD.
- Agmatine + H2O → Putrescine + Urea in the cytosol. Agmatinase (EC 3.5.3.11), encoded by speB or BLV24_RS14260 or WP_092684319.1.
- H2O + L-Prolinylglycine → Glycine + L-Proline in the cytosol. Aminopeptidase (pro-gly), encoded by pepN or BLV24_RS04625 or WP_092681012.1.
- 2 ATP + L-Glutamine + H2O + Bicarbonate → 2 ADP + Carbamoyl phosphate + L-Glutamate + 2 H+ + Phosphate in the cytosol. Carbamoyl-phosphate synthase (glutamine-hydrolysing) (EC 6.3.5.5), encoded by carA or carB or (carA and carB).

Subsystem: Arginine and proline metabolism